# Tryptophan metabolism - Pituophis catenifer annectens (San Diego gophersnake)
KEGG pathway pcae00380
Organism: Pituophis catenifer annectens (San Diego gophersnake) (Eukaryotes > Animals > Reptiles > Squamata)
Derived from the reference map by orthology, which does not show that the pathway is active here.
Class: Metabolism > Amino acid metabolism

Tryptophan metabolism, tryptophan => kynurenine => 2-aminomuconate (module M00038, complete in this genome)
1) L-Tryptophan => L-Formylkynurenine. L-Tryptophan + Oxygen <=> L-Formylkynurenine (R00678, EC 1.13.11.11). Catalysed by tryptophan 2,3-dioxygenase: TDO2 (139320451).
2) L-Formylkynurenine => L-Kynurenine. L-Formylkynurenine + H2O <=> Formate + L-Kynurenine (R01959, EC 3.5.1.9). Catalysed by arylformamidase: AFMID (139310516).
3) L-Kynurenine => 3-Hydroxy-L-kynurenine. Reaction R01960. No gene is listed for this step.
4) 3-Hydroxy-L-kynurenine => 3-Hydroxyanthranilate. 3-Hydroxy-L-kynurenine + H2O <=> 3-Hydroxyanthranilate + L-Alanine (R02668, EC 3.7.1.3). Catalysed by kynureninase: KYNU (139327247).
5) 3-Hydroxyanthranilate => 2-Amino-3-carboxymuconate semialdehyde. 3-Hydroxyanthranilate + Oxygen <=> 2-Amino-3-carboxymuconate semialdehyde (R02665, EC 1.13.11.6). Catalysed by 3-hydroxyanthranilate 3,4-dioxygenase: HAAO (139320233).
6) 2-Amino-3-carboxymuconate semialdehyde => 2-Aminomuconate semialdehyde. 2-Amino-3-carboxymuconate semialdehyde <=> 2-Aminomuconate semialdehyde + CO2 (R04323, EC 4.1.1.45). Catalysed by aminocarboxymuconate-semialdehyde decarboxylase: ACMSD (139319438).
7) 2-Aminomuconate semialdehyde => 2-Aminomuconate. 2-Aminomuconate semialdehyde + NAD+ + H2O <=> 2-Aminomuconate + H+ + NADH (R03889, EC 1.2.1.32). Catalysed by aminomuconate-semialdehyde dehydrogenase: ALDH8A1 (139323183).

Melatonin biosynthesis, animals, tryptophan => serotonin => melatonin (module M00037, partly present)
1) L-Tryptophan => 5-Hydroxy-L-tryptophan. Tetrahydrobiopterin + L-Tryptophan + Oxygen <=> 5-Hydroxy-L-tryptophan + Dihydrobiopterin + H2O (R01814, EC 1.14.16.4). Catalysed by tryptophan 5-monooxygenase: TPH2 (139319152), TPH1 (139327580).
2) 5-Hydroxy-L-tryptophan => Serotonin. Reaction R02701. No gene is listed for this step.
3) Serotonin => N-Acetylserotonin. Acetyl-CoA + Serotonin <=> CoA + N-Acetylserotonin (R02911, EC 2.3.1.87). Catalysed by arylalkylamine N-acetyltransferase: AANAT (139312606).
4) N-Acetylserotonin => Melatonin. S-Adenosyl-L-methionine + N-Acetylserotonin <=> S-Adenosyl-L-homocysteine + Melatonin (R03130, EC 2.1.1.4). Catalysed by acetylserotonin O-methyltransferase: 139316491, 139316532, 139316536, 139317256, 139317258.

Further reactions
3-Hydroxyanthranilate => Cinnavalininate. 2 3-Hydroxyanthranilate + 4 Oxygen <=> Cinnavalininate + 2 Superoxide + 2 Hydrogen peroxide + 2 H+ (R02670, EC 1.11.1.6). Catalysed by catalase: 139307849, CAT (139311222).
Indole-3-acetaldehyde => Indole-3-acetate. Indole-3-acetaldehyde + NAD+ + H2O <=> Indole-3-acetate + NADH + H+ (R02678, EC 1.2.1.3). Catalysed by aldehyde dehydrogenase (NAD+): 139308456, ALDH2 (139321609); aldehyde dehydrogenase family 9 member A1: 139314897; aldehyde dehydrogenase family 7 member A1: ALDH7A1 (139311289).
L-Tryptophan => Indolepyruvate. L-Tryptophan + H2O + Oxygen <=> Indolepyruvate + Ammonia + Hydrogen peroxide (R00677, EC 1.4.3.2). Catalysed by L-amino-acid oxidase: 139310168, 139312161.
L-Formylkynurenine => Formylanthranilate. L-Formylkynurenine + H2O <=> Formylanthranilate + L-Alanine (R03936, EC 3.7.1.3). Catalysed by kynureninase: KYNU.
Formylanthranilate => Anthranilate. Formylanthranilate + H2O <=> Formate + Anthranilate (R00988, EC 3.5.1.9). Catalysed by arylformamidase: AFMID.
L-Kynurenine => Anthranilate. L-Kynurenine + H2O <=> Anthranilate + L-Alanine (R00987, EC 3.7.1.3). Catalysed by kynureninase: KYNU.
L-Kynurenine => 4-(2-Aminophenyl)-2,4-dioxobutanoate. L-Kynurenine + 2-Oxoglutarate <=> 4-(2-Aminophenyl)-2,4-dioxobutanoate + L-Glutamate (R01956, EC 2.6.1.7). Catalysed by kynurenine---oxoglutarate transaminase / cysteine-S-conjugate beta-lyase / glutamine---phenylpyruvate transaminase: KYAT3 (139315163), KYAT1 (139325834); kynurenine/2-aminoadipate aminotransferase: AADAT (139320196).
3-Hydroxy-L-kynurenine => 4-(2-Amino-3-hydroxyphenyl)-2,4-dioxobutanoate. 3-Hydroxy-L-kynurenine + 2-Oxoglutarate <=> 4-(2-Amino-3-hydroxyphenyl)-2,4-dioxobutanoate + L-Glutamate (R04171, EC 2.6.1.7). Catalysed by kynurenine---oxoglutarate transaminase / cysteine-S-conjugate beta-lyase / glutamine---phenylpyruvate transaminase: KYAT3, KYAT1; kynurenine/2-aminoadipate aminotransferase: AADAT.
3-Hydroxykynurenamine => 4,8-Dihydroxyquinoline. 3-Hydroxykynurenamine + Oxygen <=> 4,8-Dihydroxyquinoline + Ammonia + Hydrogen peroxide (R04907, EC 1.4.3.4). Catalysed by monoamine oxidase: 139316631.
2-Oxoadipate => Glutaryl-CoA. 2-Oxoadipate + CoA + NAD+ <=> Glutaryl-CoA + CO2 + NADH + H+ (R01933, EC 1.2.1.-). Catalysed by dihydrolipoyl dehydrogenase: DLD (139319124); 2-oxoglutarate dehydrogenase E2 component (dihydrolipoamide succinyltransferase): DLST (139314895).
Glutaryl-CoA => Crotonoyl-CoA. Glutaryl-CoA + Electron-transferring flavoprotein <=> Crotonoyl-CoA + Reduced electron-transferring flavoprotein + CO2 (R02488, EC 1.3.8.6). Catalysed by glutaryl-CoA dehydrogenase: GCDH (139312989).
Crotonoyl-CoA => (S)-3-Hydroxybutanoyl-CoA. (S)-3-Hydroxybutanoyl-CoA <=> Crotonoyl-CoA + H2O (R03026, EC 4.2.1.17). Catalysed by enoyl-CoA hydratase: ECHS1 (139312517); enoyl-CoA hydratase / 3-hydroxyacyl-CoA dehydrogenase / 3,2-trans-enoyl-CoA isomerase: EHHADH (139318493); enoyl-CoA hydratase / long-chain 3-hydroxyacyl-CoA dehydrogenase: HADHA (139308575).
(S)-3-Hydroxybutanoyl-CoA => Acetoacetyl-CoA. (S)-3-Hydroxybutanoyl-CoA + NAD+ <=> Acetoacetyl-CoA + NADH + H+ (R01975, EC 1.1.1.35). Catalysed by 3-hydroxyacyl-CoA dehydrogenase: HADH (139320460); enoyl-CoA hydratase / 3-hydroxyacyl-CoA dehydrogenase / 3,2-trans-enoyl-CoA isomerase: EHHADH.
Acetoacetyl-CoA => Acetyl-CoA. 2 Acetyl-CoA <=> CoA + Acetoacetyl-CoA (R00238, EC 2.3.1.9). Catalysed by acetyl-CoA C-acetyltransferase: ACAT2 (139308781), 139308782, ACAT1 (139316254).
5-Hydroxy-N-formylkynurenine => 5-Hydroxykynurenine. 5-Hydroxy-N-formylkynurenine + H2O <=> 5-Hydroxykynurenine + Formate (R04911, EC 3.5.1.9). Catalysed by arylformamidase: AFMID.
5-Hydroxykynurenamine => 4,6-Dihydroxyquinoline. 5-Hydroxykynurenamine + H2O + Oxygen <=> 4,6-Dihydroxyquinoline + Ammonia + Hydrogen peroxide + H2O (R04908, EC 1.4.3.4). Catalysed by monoamine oxidase: 139316631.
Serotonin => 5-Hydroxyindoleacetaldehyde. Serotonin + H2O + Oxygen <=> 5-Hydroxyindoleacetaldehyde + Ammonia + Hydrogen peroxide (R02908, EC 1.4.3.4). Catalysed by monoamine oxidase: 139316631.
5-Hydroxyindoleacetaldehyde => 5-Hydroxyindoleacetate. 5-Hydroxyindoleacetaldehyde + NAD+ + H2O <=> 5-Hydroxyindoleacetate + H+ + NADH (R04903, EC 1.2.1.3). Catalysed by aldehyde dehydrogenase (NAD+): 139308456, ALDH2; aldehyde dehydrogenase family 9 member A1: 139314897; aldehyde dehydrogenase family 7 member A1: ALDH7A1.
5-Hydroxyindoleacetate => 5-Methoxyindoleacetate. S-Adenosyl-L-methionine + 5-Hydroxyindoleacetate <=> S-Adenosyl-L-homocysteine + 5-Methoxyindoleacetate (R04905, EC 2.1.1.4). Catalysed by acetylserotonin O-methyltransferase: 139316491, 139316532, 139316536, 139317256, 139317258.
5-Hydroxyindoleacetaldehyde => 5-Hydroxyindoleacetate. 5-Hydroxyindoleacetaldehyde + Oxygen + H2O <=> 5-Hydroxyindoleacetate + Hydrogen peroxide (R04904, EC 1.2.3.1). Catalysed by aldehyde oxidase: AOX1 (139309120).
Melatonin => 6-Hydroxymelatonin. Melatonin + [Reduced NADPH---hemoprotein reductase] + Oxygen <=> 6-Hydroxymelatonin + [Oxidized NADPH---hemoprotein reductase] + H2O (R03629, EC 1.14.14.1). Catalysed by cytochrome P450 family 1 subfamily B1: CYP1B1 (139321493).
Tryptamine => Indole-3-acetaldehyde. Tryptamine + H2O + Oxygen <=> Indole-3-acetaldehyde + Ammonia + Hydrogen peroxide (R02173, EC 1.4.3.22, 1.4.3.4). Catalysed by monoamine oxidase: 139316631; diamine oxidase: AOC1 (139317534).

Modules complete in this genome
Tryptophan metabolism, tryptophan => kynurenine => 2-aminomuconate (M00038)
NAD biosynthesis, tryptophan => quinolinate => NAD (M00912)
